Organism: Syncephalastrum racemosum. Proteins placed by automatic annotation (unreviewed entries).

Sub-pathway: N(1)-(5-phospho-D-ribosyl)glycinamide from 5-phospho-alpha-D-ribose 1-diphosphate
Step 1 of 2: amidophosphoribosyltransferase (EC 2.4.2.14). Genes: BCR43DRAFT_437425 (A0A1X2HE35)
  5-phospho-beta-D-ribosylamine + L-glutamate + diphosphate = 5-phospho-alpha-D-ribose 1-diphosphate + L-glutamine + H2O [RHEA:14905]

Sub-pathway: N(2)-formyl-N(1)-(5-phospho-D-ribosyl)glycinamide from N(1)-(5-phospho-D-ribosyl)glycinamide (10-formyl THF route)
Step 1 of 1: phosphoribosylglycinamide formyltransferase 1 (EC 2.1.2.2). Genes: BCR43DRAFT_482835 (A0A1X2HUI5)
  N(1)-(5-phospho-beta-D-ribosyl)glycinamide + (6R)-10-formyltetrahydrofolate = N(2)-formyl-N(1)-(5-phospho-beta-D-ribosyl)glycinamide + (6S)-5,6,7,8-tetrahydrofolate + H(+) [RHEA:15053]

Sub-pathway: 5-amino-1-(5-phospho-D-ribosyl)imidazole from N(2)-formyl-N(1)-(5-phospho-D-ribosyl)glycinamide
Step 1 of 2: phosphoribosylformylglycinamidine synthase (EC 6.3.5.3). Genes: BCR43DRAFT_488742 (A0A1X2HJ72)
  N(2)-formyl-N(1)-(5-phospho-beta-D-ribosyl)glycinamide + L-glutamine + ATP + H2O = 2-formamido-N(1)-(5-O-phospho-beta-D-ribosyl)acetamidine + L-glutamate + ADP + phosphate + H(+) [RHEA:17129]
Step 2 of 2: phosphoribosylformylglycinamidine cyclo-ligase (EC 6.3.3.1); phosphoribosylamine--glycine ligase (EC 6.3.4.13). Genes: BCR43DRAFT_457571 (A0A1X2HH09)
  2-formamido-N(1)-(5-O-phospho-beta-D-ribosyl)acetamidine + ATP = 5-amino-1-(5-phospho-beta-D-ribosyl)imidazole + ADP + phosphate + H(+) [RHEA:23032]
  5-phospho-beta-D-ribosylamine + glycine + ATP = N(1)-(5-phospho-beta-D-ribosyl)glycinamide + ADP + phosphate + H(+) [RHEA:17453]

Sub-pathway: 5-amino-1-(5-phospho-D-ribosyl)imidazole-4-carboxylate from 5-amino-1-(5-phospho-D-ribosyl)imidazole (carboxylase route)
Step 1 of 1: phosphoribosylaminoimidazole carboxylase (EC 4.1.1.21). Genes: BCR43DRAFT_450051 (A0A1X2HTR7)
  5-amino-1-(5-phospho-D-ribosyl)imidazole-4-carboxylate + H(+) = 5-amino-1-(5-phospho-beta-D-ribosyl)imidazole + CO2 [RHEA:10792]

Sub-pathway: 5-amino-1-(5-phospho-D-ribosyl)imidazole-4-carboxamide from 5-amino-1-(5-phospho-D-ribosyl)imidazole-4-carboxylate
Step 2 of 2: adenylosuccinate lyase (EC 4.3.2.2). Genes: BCR43DRAFT_530424 (A0A1X2HJW0)
  N(6)-(1,2-dicarboxyethyl)-AMP = fumarate + AMP [RHEA:16853]
  (2S)-2-[5-amino-1-(5-phospho-beta-D-ribosyl)imidazole-4-carboxamido]succinate = 5-amino-1-(5-phospho-beta-D-ribosyl)imidazole-4-carboxamide + fumarate [RHEA:23920]

Not placed at a step:
Other members. Genes: BCR43DRAFT_474151 (A0A1X2HCA2), BCR43DRAFT_483068 (A0A1X2HUN5)

Pathway: IMP biosynthesis via de novo pathway (purine metabolism) in Syncephalastrum racemosum.
